Organism: Orlajensenia leifsoniae. Proteins placed by automatic annotation (unreviewed entries).

Sub-pathway: L-tryptophan from chorismate
Step 1 of 5: anthranilate synthase (EC 4.1.3.27). Genes: trpE (E4M00_05640, A0A4Y9R4C5)
  chorismate + L-glutamine = anthranilate + pyruvate + L-glutamate + H(+) [RHEA:21732]
Step 2 of 5: anthranilate phosphoribosyltransferase (EC 2.4.2.18). Genes: trpD (E4M00_06575, A0A4Y9R4G4)
  N-(5-phospho-beta-D-ribosyl)anthranilate + diphosphate = 5-phospho-alpha-D-ribose 1-diphosphate + anthranilate [RHEA:11768]
Step 4 of 5: indole-3-glycerol-phosphate synthase (EC 4.1.1.48). Genes: trpC (E4M00_05655, A0A4Y9R5U4)
  1-(2-carboxyphenylamino)-1-deoxy-D-ribulose 5-phosphate + H(+) = (1S,2R)-1-C-(indol-3-yl)glycerol 3-phosphate + CO2 + H2O [RHEA:23476]
Step 5 of 5: tryptophan synthase (EC 4.2.1.20). Genes: trpB (E4M00_05660, A0A4Y9R2U4), trpA (E4M00_05665, A0A4Y9R4Y4)
  (1S,2R)-1-C-(indol-3-yl)glycerol 3-phosphate + L-serine = D-glyceraldehyde 3-phosphate + L-tryptophan + H2O [RHEA:10532]

Pathway: L-tryptophan biosynthesis (amino-acid biosynthesis) in Orlajensenia leifsoniae.
